One subsystem of ecModel (Yeast-Species-GEMs, ec_Tetrapisispora_phaffii_GEM), a genome-scale metabolic model of Tetrapisispora phaffii: 117 reactions and 21 genes.

1. acetyl-CoA C-acyltransferase (palmitoyl-CoA), EC 2.3.1.16
   3-oxooctadecanoyl-CoA + coenzyme A => acetyl-CoA + palmitoyl-CoA  (peroxisome)
   Genes: POT1

2. carnitine O-acetyltransferase, EC 2.3.1.7
   (R)-carnitine + acetyl-CoA => coenzyme A + O-acetylcarnitine  (peroxisome)
   Genes: CAT2

3. acyl-CoA oxidase (hexadecanoyl-CoA), EC 1.3.3.6
   oxygen + palmitoyl-CoA => hexadec-2-enoyl-CoA + hydrogen peroxide  (peroxisome)
   Genes: POX1

4. fatty-acid--CoA ligase (hexadecanoate) (reversible), EC 6.2.1.3
   AMP + diphosphate + palmitoyl-CoA => ATP + coenzyme A + palmitate  (peroxisome)
   Genes: FAA2

5. fatty-acid--CoA ligase (hexadecanoate), EC 6.2.1.3
   ATP + coenzyme A + palmitate => AMP + diphosphate + palmitoyl-CoA  (peroxisome)
   Genes: FAA2

6. acetyl-CoA C-acyltransferase (tetracosanoyl-CoA), EC 2.3.1.16
   3-oxohexacosanoyl-CoA + coenzyme A => acetyl-CoA + tetracosanoyl-CoA  (peroxisome)
   Genes: POT1

7. acyl-CoA oxidase (tetracosanoyl-CoA), EC 1.3.3.6
   oxygen + tetracosanoyl-CoA => hydrogen peroxide + trans-tetracos-2-enoyl-CoA  (peroxisome)
   Genes: POX1

8. acetyl-CoA C-acyltransferase (myristoyl-CoA), EC 2.3.1.16
   3-oxopalmitoyl-CoA + coenzyme A => acetyl-CoA + myristoyl-CoA  (peroxisome)
   Genes: POT1

9. acyl-CoA oxidase (tetradecanoyl-CoA), EC 1.3.3.6
   myristoyl-CoA + oxygen => hydrogen peroxide + trans-tetradec-2-enoyl-CoA  (peroxisome)
   Genes: POX1

10. fatty-acid--CoA ligase (tetradecanoate) (reversible), EC 6.2.1.3
   AMP + diphosphate + myristoyl-CoA => ATP + coenzyme A + myristate  (peroxisome)
   Genes: FAA2

11. fatty-acid--CoA ligase (tetradecanoate), EC 6.2.1.3
   ATP + coenzyme A + myristate => AMP + diphosphate + myristoyl-CoA  (peroxisome)
   Genes: FAA2

12. acetyl-CoA C-acyltransferase (lauroyl-CoA), EC 2.3.1.16
   3-oxotetradecanoyl-CoA + coenzyme A => acetyl-CoA + lauroyl-CoA  (peroxisome)
   Genes: POT1

13. acyl-CoA oxidase (dodecanoyl-CoA), EC 1.3.3.6
   lauroyl-CoA + oxygen => hydrogen peroxide + trans-dodec-2-enoyl-CoA  (peroxisome)
   Genes: POX1

14. fatty-acid--CoA ligase (dodecanoate) (reversible), EC 6.2.1.3
   AMP + diphosphate + lauroyl-CoA => ATP + coenzyme A + laurate  (peroxisome)
   Genes: FAA2

15. fatty-acid--CoA ligase (dodecanoate), EC 6.2.1.3
   ATP + coenzyme A + laurate => AMP + diphosphate + lauroyl-CoA  (peroxisome)
   Genes: FAA2

16. acetyl-CoA C-acyltransferase (octanoyl-CoA), EC 2.3.1.16
   3-oxodecanoyl-CoA + coenzyme A => acetyl-CoA + octanoyl-CoA  (peroxisome)
   Genes: POT1

17. acyl-CoA oxidase (octanoyl-CoA), EC 1.3.3.6
   octanoyl-CoA + oxygen => hydrogen peroxide + trans-oct-2-enoyl-CoA  (peroxisome)
   Genes: POX1

18. fatty-acid--CoA ligase (octanoate) (reversible), EC 6.2.1.3
   AMP + diphosphate + octanoyl-CoA => ATP + coenzyme A + octanoate  (peroxisome)
   Genes: FAA2

19. fatty-acid--CoA ligase (octanoate), EC 6.2.1.3
   ATP + coenzyme A + octanoate => AMP + diphosphate + octanoyl-CoA  (peroxisome)
   Genes: FAA2

20. acetyl-CoA C-acyltransferase (decanoyl-CoA), EC 2.3.1.16
   3-oxolauroyl-CoA + coenzyme A => acetyl-CoA + decanoyl-CoA  (peroxisome)
   Genes: POT1

21. acyl-CoA oxidase (decanoyl-CoA), EC 1.3.3.6
   decanoyl-CoA + oxygen => hydrogen peroxide + trans-dec-2-enoyl-CoA  (peroxisome)
   Genes: POX1

22. fatty-acid--CoA ligase (decanoate) (reversible), EC 6.2.1.3
   AMP + decanoyl-CoA + diphosphate => ATP + coenzyme A + decanoate  (peroxisome)
   Genes: FAA2

23. fatty-acid--CoA ligase (decanoate), EC 6.2.1.3
   ATP + coenzyme A + decanoate => AMP + decanoyl-CoA + diphosphate  (peroxisome)
   Genes: FAA2

24. alanine glyoxylate aminotransferase, EC 2.6.1.44
   glyoxylate + L-alanine => L-glycine + pyruvate  (cytoplasm)
   Genes: AGX1

25. carnitine O-acetyltransferase, EC 2.3.1.7
   (R)-carnitine + acetyl-CoA => coenzyme A + O-acetylcarnitine  (cytoplasm)
   Genes: YAT1 or YAT2

26. carnitine O-acetyltransferase, EC 2.3.1.7
   coenzyme A + O-acetylcarnitine => (R)-carnitine + acetyl-CoA  (mitochondrion)
   Genes: CAT2

27. NAD diphosphatase, EC 3.6.1.22
   H2O + NAD => AMP + 2 H+ + NMN  (peroxisome)
   Genes: NPY1

28. acetyl-CoA C-acyltransferase (acetyl-CoA), EC 2.3.1.16
   coenzyme A + acetoacetyl-CoA => 2 acetyl-CoA  (peroxisome)
   Genes: POT1

29. acetyl-CoA C-acyltransferase (butanoyl-CoA), EC 2.3.1.16
   coenzyme A + 3-oxohexanoyl-CoA => acetyl-CoA + butanoyl-CoA  (peroxisome)
   Genes: POT1

30. acyl-CoA oxidase (butanoyl-CoA), EC 1.3.3.6
   oxygen + butanoyl-CoA => hydrogen peroxide + but-2-enoyl-CoA  (peroxisome)
   Genes: POX1

31. acetyl-CoA C-acyltransferase (hexanoyl-CoA), EC 2.3.1.16
   coenzyme A + 3-oxooctanoyl-CoA => acetyl-CoA + hexanoyl-CoA  (peroxisome)
   Genes: POT1

32. acyl-CoA oxidase (hexanoyl-CoA), EC 1.3.3.6
   oxygen + hexanoyl-CoA => hydrogen peroxide + trans-hex-2-enoyl-CoA  (peroxisome)
   Genes: POX1

33. acetyl-CoA C-acyltransferase (stearoyl-CoA), EC 2.3.1.16
   coenzyme A + 3-oxoicosanoyl-CoA => acetyl-CoA + stearoyl-CoA  (peroxisome)
   Genes: POT1

34. acyl-CoA oxidase (octadecanoyl-CoA), EC 1.3.3.6
   oxygen + stearoyl-CoA => hydrogen peroxide + trans-octadec-2-enoyl-CoA  (peroxisome)
   Genes: POX1

35. fatty-acid--CoA ligase (octadecanoate), peroxisome (reversible), EC 6.2.1.3
   AMP + diphosphate + stearoyl-CoA => ATP + coenzyme A + stearate  (peroxisome)
   Genes: FAA2

36. fatty-acid--CoA ligase (octadecanoate), peroxisome, EC 6.2.1.3
   ATP + coenzyme A + stearate => AMP + diphosphate + stearoyl-CoA  (peroxisome)
   Genes: FAA2

37. acetyl-CoA C-acyltransferase (icosanoyl-CoA), EC 2.3.1.16
   coenzyme A + 3-oxodocosanoyl-CoA => acetyl-CoA + icosanoyl-CoA  (peroxisome)
   Genes: POT1

38. acyl-CoA oxidase (icosanoyl-CoA), EC 1.3.3.6
   oxygen + icosanoyl-CoA => hydrogen peroxide + trans-icos-2-enoyl-CoA  (peroxisome)
   Genes: POX1

39. acetyl-CoA C-acyltransferase (docosanoyl-CoA), EC 2.3.1.16
   coenzyme A + 3-oxotetracosanoyl-CoA => acetyl-CoA + docosanoyl-CoA  (peroxisome)
   Genes: POT1

40. acyl-CoA oxidase (docosanoyl-CoA), EC 1.3.3.6
   oxygen + docosanoyl-CoA => hydrogen peroxide + trans-docos-2-enoyl-CoA  (peroxisome)
   Genes: POX1

41. acetyl-CoA C-acyltransferase (cis-tetradec-7-enoyl-CoA), EC 2.3.1.16
   coenzyme A + 3-oxo-cis-hexadec-9-enoyl-CoA => acetyl-CoA + cis-tetradec-7-enoyl-CoA  (peroxisome)
   Genes: POT1

42. acyl-CoA oxidase (cis-tetradec-7-enoyl-CoA), EC 1.3.3.6
   oxygen + cis-tetradec-7-enoyl-CoA => hydrogen peroxide + trans-2,cis-7-tetradecadienoyl-CoA  (peroxisome)
   Genes: POX1

43. acetyl-CoA C-acyltransferase (cis-dodec-5-enoyl-CoA), EC 2.3.1.16
   coenzyme A + 3-oxo-cis-tetradec-7-enoyl-CoA => acetyl-CoA + cis-dodec-5-enoyl-CoA  (peroxisome)
   Genes: POT1

44. acyl-CoA oxidase (cis-dodec-5-enoyl-CoA), EC 1.3.3.6
   oxygen + cis-dodec-5-enoyl-CoA => hydrogen peroxide + trans-2,cis-5-dodecadienoyl-CoA  (peroxisome)
   Genes: POX1

45. delta3,delta2-enoyl-CoA isomerase (trans-2,cis-5-dodecadienoyl-CoA), EC 5.3.3.8
   trans-2,cis-5-dodecadienoyl-CoA => trans-3,cis-5-dodecadienoyl-CoA  (peroxisome)
   Genes: ECI1

46. acetyl-CoA C-acyltransferase (cis-dec-3-enoyl-CoA), EC 2.3.1.16
   coenzyme A + 3-oxo-cis-dodec-5-enoyl-CoA => acetyl-CoA + cis-dec-3-enoyl-CoA  (peroxisome)
   Genes: POT1

47. delta3,delta2-enoyl-CoA isomerase (cis-dec-3-enoyl-CoA), EC 5.3.3.8
   cis-dec-3-enoyl-CoA => trans-dec-2-enoyl-CoA  (peroxisome)
   Genes: ECI1

48. acetyl-CoA C-acyltransferase (cis-hexadec-7-enoyl-CoA), EC 2.3.1.16
   coenzyme A + 3-oxo-cis-octadec-9-enoyl-CoA => acetyl-CoA + cis-hexadec-7-enoyl-CoA  (peroxisome)
   Genes: POT1

49. acyl-CoA oxidase (cis-hexadec-7-enoyl-CoA), EC 1.3.3.6
   oxygen + cis-hexadec-7-enoyl-CoA => hydrogen peroxide + trans-2,cis-7-hexadecadienoyl-CoA  (peroxisome)
   Genes: POX1

50. acetyl-CoA C-acyltransferase (cis-tetradec-5-enoyl-CoA), EC 2.3.1.16
   coenzyme A + 3-oxo-cis-hexadec-7-enoyl-CoA => acetyl-CoA + cis-tetradec-5-enoyl-CoA  (peroxisome)
   Genes: POT1

51. acyl-CoA oxidase (cis-tetradec-5-enoyl-CoA), EC 1.3.3.6
   oxygen + cis-tetradec-5-enoyl-CoA => hydrogen peroxide + trans-2,cis-5-tetradecadienoyl-CoA  (peroxisome)
   Genes: POX1

52. delta3,delta2-enoyl-CoA isomerase (trans-2,cis-5-tetradecadienoyl-CoA), EC 5.3.3.8
   trans-2,cis-5-tetradecadienoyl-CoA => trans-3,cis-5-tetradecadienoyl-CoA  (peroxisome)
   Genes: ECI1

53. acetyl-CoA C-acyltransferase (cis-dodec-3-enoyl-CoA), EC 2.3.1.16
   coenzyme A + 3-oxo-cis-tetradec-5-enoyl-CoA => acetyl-CoA + cis-dodec-3-enoyl-CoA  (peroxisome)
   Genes: POT1

54. delta3,delta2-enoyl-CoA isomerase (cis-dodec-3-enoyl-CoA), EC 5.3.3.8
   cis-dodec-3-enoyl-CoA => trans-dodec-2-enoyl-CoA  (peroxisome)
   Genes: ECI1

55. 2,4-dienoyl-CoA reductase (trans-2,trans-4-dodecadienoyl-CoA), EC 1.3.1.34
   H+ + NADPH + trans-2,trans-4-dodecadienoyl-CoA => NADP(+) + trans-dodec-3-enoyl-CoA  (peroxisome)
   Genes: SPS19

56. isocitrate dehydrogenase (NADP+), peroxisomal, EC 1.1.1.42
   isocitrate + NADP(+) => 2-oxoglutarate + carbon dioxide + NADPH  (peroxisome)
   Genes: IDP3

57. delta3,delta2-enoyl-CoA isomerase (trans-dodec-3-enoyl-CoA), EC 5.3.3.8
   trans-dodec-3-enoyl-CoA => trans-dodec-2-enoyl-CoA  (peroxisome)
   Genes: ECI1

58. 2,4-dienoyl-CoA reductase (trans-2,trans-4-tetradecadienoyl-CoA), EC 1.3.1.34
   H+ + NADPH + trans-2,trans-4-tetradecadienoyl-CoA => NADP(+) + trans-tetradec-3-enoyl-CoA  (peroxisome)
   Genes: SPS19

59. delta3,delta2-enoyl-CoA isomerase (trans-tetradec-3-enoyl-CoA), EC 5.3.3.8
   trans-tetradec-3-enoyl-CoA => trans-tetradec-2-enoyl-CoA  (peroxisome)
   Genes: ECI1

60. fatty acyl-CoA transport via ABC system (C12:0)
   ATP [cytoplasm] + H2O [cytoplasm] + lauroyl-CoA [cytoplasm] => ADP [cytoplasm] + H+ [cytoplasm] + lauroyl-CoA [peroxisome] + phosphate [cytoplasm]
   Genes: PXA2 and PXA1

61. fatty acyl-CoA transport via ABC system (C14:0)
   ATP [cytoplasm] + H2O [cytoplasm] + myristoyl-CoA [cytoplasm] => ADP [cytoplasm] + H+ [cytoplasm] + myristoyl-CoA [peroxisome] + phosphate [cytoplasm]
   Genes: PXA2 and PXA1

62. fatty acyl-CoA transport via ABC system (C16:0)
   ATP [cytoplasm] + H2O [cytoplasm] + palmitoyl-CoA [cytoplasm] => ADP [cytoplasm] + H+ [cytoplasm] + palmitoyl-CoA [peroxisome] + phosphate [cytoplasm]
   Genes: PXA2 and PXA1

63. fatty acyl-CoA transport via ABC system (C16:1)
   ATP [cytoplasm] + H2O [cytoplasm] + palmitoleoyl-CoA(4-) [cytoplasm] => ADP [cytoplasm] + H+ [cytoplasm] + phosphate [cytoplasm] + palmitoleoyl-CoA(4-) [peroxisome]
   Genes: PXA2 and PXA1

64. acyl-CoA oxidase (palmitoleoyl-CoA), EC 1.3.3.6
   oxygen + palmitoleoyl-CoA(4-) => hydrogen peroxide + trans-2,cis-9-hexadecadienoyl-CoA  (peroxisome)
   Genes: POX1

65. fatty-acid--CoA ligase (hexadecenoate), peroxisome (reversible), EC 6.2.1.3
   AMP + diphosphate + palmitoleoyl-CoA(4-) => ATP + coenzyme A + palmitoleate  (peroxisome)
   Genes: FAA2

66. fatty-acid--CoA ligase (hexadecenoate), peroxisome, EC 6.2.1.3
   ATP + coenzyme A + palmitoleate => AMP + diphosphate + palmitoleoyl-CoA(4-)  (peroxisome)
   Genes: FAA2

67. fatty acyl-CoA transport via ABC system (C18:0)
   ATP [cytoplasm] + H2O [cytoplasm] + stearoyl-CoA [cytoplasm] => ADP [cytoplasm] + H+ [cytoplasm] + phosphate [cytoplasm] + stearoyl-CoA [peroxisome]
   Genes: PXA2 and PXA1

68. fatty acyl-CoA transport via ABC system (C18:1)
   ATP [cytoplasm] + H2O [cytoplasm] + oleoyl-CoA [cytoplasm] => ADP [cytoplasm] + H+ [cytoplasm] + oleoyl-CoA [peroxisome] + phosphate [cytoplasm]
   Genes: PXA2 and PXA1

69. acyl-CoA oxidase (oleoyl-CoA), EC 1.3.3.6
   oleoyl-CoA + oxygen => hydrogen peroxide + trans-2,cis-9-octadecadienoyl-CoA  (peroxisome)
   Genes: POX1

70. fatty-acid--CoA ligase (octadecenoate), peroxisome (reversible), EC 6.2.1.3
   AMP + diphosphate + oleoyl-CoA => ATP + coenzyme A + oleate  (peroxisome)
   Genes: FAA2

71. fatty-acid--CoA ligase (octadecenoate), peroxisome, EC 6.2.1.3
   ATP + coenzyme A + oleate => AMP + diphosphate + oleoyl-CoA  (peroxisome)
   Genes: FAA2

72. fatty acyl-CoA transport via ABC system (C20:0)
   ATP [cytoplasm] + H2O [cytoplasm] + icosanoyl-CoA [cytoplasm] => ADP [cytoplasm] + H+ [cytoplasm] + phosphate [cytoplasm] + icosanoyl-CoA [peroxisome]
   Genes: PXA2 and PXA1

73. fatty acyl-CoA transport via ABC system (C22:0)
   ATP [cytoplasm] + H2O [cytoplasm] + docosanoyl-CoA [cytoplasm] => ADP [cytoplasm] + H+ [cytoplasm] + phosphate [cytoplasm] + docosanoyl-CoA [peroxisome]
   Genes: PXA2 and PXA1

74. fatty acyl-CoA transport via ABC system (C24:0)
   ATP [cytoplasm] + H2O [cytoplasm] + tetracosanoyl-CoA [cytoplasm] => ADP [cytoplasm] + H+ [cytoplasm] + phosphate [cytoplasm] + tetracosanoyl-CoA [peroxisome]
   Genes: PXA2 and PXA1

75. fatty acyl-CoA transport via ABC system (C26:0)
   ATP [cytoplasm] + H2O [cytoplasm] + hexacosanoyl-CoA [cytoplasm] => ADP [cytoplasm] + H+ [cytoplasm] + hexacosanoyl-CoA [peroxisome] + phosphate [cytoplasm]
   Genes: PXA2 and PXA1

76. acyl-CoA oxidase (hexacosanoyl-CoA), EC 1.3.3.6
   hexacosanoyl-CoA + oxygen => hydrogen peroxide + trans-hexacos-2-enoyl-CoA  (peroxisome)
   Genes: POX1

77. catalase (No1)
   2 hydrogen peroxide + 2.2222e-09 prot_G8BYJ8 => 2 H2O + oxygen  (cytoplasm)
   Genes: CTT1

78. catalase (No1)
   2 hydrogen peroxide [peroxisome] + 2.2222e-09 prot_G8BRE9 [cytoplasm] => 2 H2O [peroxisome] + oxygen [peroxisome]
   Genes: CTA1

79. mevalonate kinase (atp) (No1)
   (R)-mevalonate + ATP + 1.2684e-05 prot_G8BVH8 => (R)-5-phosphomevalonic acid + ADP + H+  (cytoplasm)
   Genes: ERG12

80. mevalonate kinase (ctp) (No1)
   (R)-mevalonate + CTP + 1.2684e-05 prot_G8BVH8 => (R)-5-phosphomevalonic acid + CDP + H+  (cytoplasm)
   Genes: ERG12

81. mevalonate kinase (gtp) (No1)
   (R)-mevalonate + GTP + 1.2684e-05 prot_G8BVH8 => (R)-5-phosphomevalonic acid + GDP + H+  (cytoplasm)
   Genes: ERG12

82. mevalonate kinase (UTP) (No1)
   (R)-mevalonate + UTP + 1.2684e-05 prot_G8BVH8 => (R)-5-phosphomevalonic acid + H+ + UDP  (cytoplasm)
   Genes: ERG12

83. isocitrate dehydrogenase (No1)
   isocitrate [mitochondrion] + NADP(+) [mitochondrion] + 4.7646e-06 prot_G8BPV7 [cytoplasm] => 2-oxoglutarate [mitochondrion] + carbon dioxide [mitochondrion] + NADPH [mitochondrion]
   Genes: IDP1

84. isocitrate dehydrogenase (NADP), EC 1.1.1.42
   isocitrate + NADP(+) => 2-oxoglutarate + carbon dioxide + NADPH  (cytoplasm)
   Genes: IDP2

85. isocitrate dehydrogenase (NADP) (reversible), EC 1.1.1.42
   2-oxoglutarate + carbon dioxide + NADPH => isocitrate + NADP(+)  (cytoplasm)
   Genes: IDP2

86. fatty-acid--CoA ligase (dodecanoate), ER membrane, EC 6.2.1.3
   coenzyme A + ATP + laurate => lauroyl-CoA + AMP + diphosphate  (endoplasmic reticulum membrane)
   Genes: FAA1

87. fatty-acid--CoA ligase (dodecanoate), ER membrane (reversible), EC 6.2.1.3
   lauroyl-CoA + AMP + diphosphate => coenzyme A + ATP + laurate  (endoplasmic reticulum membrane)
   Genes: FAA1

88. fatty-acid--CoA ligase (tetradecanoate), ER membrane, EC 6.2.1.3
   coenzyme A + ATP + myristate => myristoyl-CoA + AMP + diphosphate  (endoplasmic reticulum membrane)
   Genes: FAA4 or FAA1

89. fatty-acid--CoA ligase (tetradecanoate), ER membrane (reversible), EC 6.2.1.3
   myristoyl-CoA + AMP + diphosphate => coenzyme A + ATP + myristate  (endoplasmic reticulum membrane)
   Genes: FAA4 or FAA1

90. fatty-acid--CoA ligase (hexadecanoate), ER membrane, EC 6.2.1.3
   coenzyme A + ATP + palmitate => palmitoyl-CoA + AMP + diphosphate  (endoplasmic reticulum membrane)
   Genes: FAA4 or FAA1

91. fatty-acid--CoA ligase (hexadecanoate), ER membrane (reversible), EC 6.2.1.3
   palmitoyl-CoA + AMP + diphosphate => coenzyme A + ATP + palmitate  (endoplasmic reticulum membrane)
   Genes: FAA4 or FAA1

92. fatty-acid--CoA ligase (hexadecenoate), ER membrane, EC 6.2.1.3
   coenzyme A + ATP + palmitoleate => palmitoleoyl-CoA(4-) + AMP + diphosphate  (endoplasmic reticulum membrane)
   Genes: FAA4 or FAA1

93. fatty-acid--CoA ligase (hexadecenoate), ER membrane (reversible), EC 6.2.1.3
   palmitoleoyl-CoA(4-) + AMP + diphosphate => coenzyme A + ATP + palmitoleate  (endoplasmic reticulum membrane)
   Genes: FAA4 or FAA1

94. fatty-acid--CoA ligase (octadecanoate), ER membrane, EC 6.2.1.3
   coenzyme A + ATP + stearate => stearoyl-CoA + AMP + diphosphate  (endoplasmic reticulum membrane)
   Genes: FAA4 or FAA1

95. fatty-acid--CoA ligase (octadecanoate), ER membrane (reversible), EC 6.2.1.3
   stearoyl-CoA + AMP + diphosphate => coenzyme A + ATP + stearate  (endoplasmic reticulum membrane)
   Genes: FAA4 or FAA1

96. fatty-acid--CoA ligase (octadecenoate), ER membrane, EC 6.2.1.3
   coenzyme A + ATP + oleate => oleoyl-CoA + AMP + diphosphate  (endoplasmic reticulum membrane)
   Genes: FAA4 or FAA1

97. fatty-acid--CoA ligase (octadecenoate), ER membrane (reversible), EC 6.2.1.3
   oleoyl-CoA + AMP + diphosphate => coenzyme A + ATP + oleate  (endoplasmic reticulum membrane)
   Genes: FAA4 or FAA1

98. fatty-acid--CoA ligase (dodecanoate), lipid particle, EC 6.2.1.3
   coenzyme A + ATP + laurate => diphosphate + AMP + lauroyl-CoA  (lipid particle)
   Genes: FAA1

99. fatty-acid--CoA ligase (dodecanoate), lipid particle (reversible), EC 6.2.1.3
   diphosphate + AMP + lauroyl-CoA => coenzyme A + ATP + laurate  (lipid particle)
   Genes: FAA1

100. fatty-acid--CoA ligase (tetradecanoate), lipid particle, EC 6.2.1.3
   coenzyme A + ATP + myristate => diphosphate + AMP + myristoyl-CoA  (lipid particle)
   Genes: FAA4 or FAA1

101. fatty-acid--CoA ligase (tetradecanoate), lipid particle (reversible), EC 6.2.1.3
   diphosphate + AMP + myristoyl-CoA => coenzyme A + ATP + myristate  (lipid particle)
   Genes: FAA4 or FAA1

102. fatty-acid--CoA ligase (hexadecanoate), lipid particle, EC 6.2.1.3
   coenzyme A + ATP + palmitate => diphosphate + AMP + palmitoyl-CoA  (lipid particle)
   Genes: FAA4 or FAA1

103. fatty-acid--CoA ligase (hexadecanoate), lipid particle (reversible), EC 6.2.1.3
   diphosphate + AMP + palmitoyl-CoA => coenzyme A + ATP + palmitate  (lipid particle)
   Genes: FAA4 or FAA1

104. fatty-acid--CoA ligase (hexadecenoate), lipid particle, EC 6.2.1.3
   coenzyme A + ATP + palmitoleate => diphosphate + AMP + palmitoleoyl-CoA(4-)  (lipid particle)
   Genes: FAA4 or FAA1

105. fatty-acid--CoA ligase (hexadecenoate), lipid particle (reversible), EC 6.2.1.3
   diphosphate + AMP + palmitoleoyl-CoA(4-) => coenzyme A + ATP + palmitoleate  (lipid particle)
   Genes: FAA4 or FAA1

106. fatty-acid--CoA ligase (octadecanoate), lipid particle, EC 6.2.1.3
   coenzyme A + ATP + stearate => diphosphate + AMP + stearoyl-CoA  (lipid particle)
   Genes: FAA4 or FAA1

107. fatty-acid--CoA ligase (octadecanoate), lipid particle (reversible), EC 6.2.1.3
   diphosphate + AMP + stearoyl-CoA => coenzyme A + ATP + stearate  (lipid particle)
   Genes: FAA4 or FAA1

108. fatty-acid--CoA ligase (octadecenoate), lipid particle, EC 6.2.1.3
   coenzyme A + ATP + oleate => diphosphate + AMP + oleoyl-CoA  (lipid particle)
   Genes: FAA4 or FAA1

109. fatty-acid--CoA ligase (octadecenoate), lipid particle (reversible), EC 6.2.1.3
   diphosphate + AMP + oleoyl-CoA => coenzyme A + ATP + oleate  (lipid particle)
   Genes: FAA4 or FAA1

110. fatty-acid--CoA ligase (arachidate), cell envelope, EC 6.2.1.3
   ATP + coenzyme A + arachidate => AMP + diphosphate + icosanoyl-CoA  (cell envelope)
   Genes: FAA3

111. fatty-acid--CoA ligase (arachidate), cell envelope (reversible), EC 6.2.1.3
   AMP + diphosphate + icosanoyl-CoA => ATP + coenzyme A + arachidate  (cell envelope)
   Genes: FAA3

112. fatty-acid--CoA ligase (behenate), cell envelope, EC 6.2.1.3
   ATP + coenzyme A + behenate => AMP + diphosphate + docosanoyl-CoA  (cell envelope)
   Genes: FAA3

113. fatty-acid--CoA ligase (behenate), cell envelope (reversible), EC 6.2.1.3
   AMP + diphosphate + docosanoyl-CoA => ATP + coenzyme A + behenate  (cell envelope)
   Genes: FAA3

114. fatty-acid--CoA ligase (lignoceric acid), cell envelope, EC 6.2.1.3
   ATP + coenzyme A + lignoceric acid => AMP + diphosphate + tetracosanoyl-CoA  (cell envelope)
   Genes: FAA3

115. fatty-acid--CoA ligase (lignoceric acid), cell envelope (reversible), EC 6.2.1.3
   AMP + diphosphate + tetracosanoyl-CoA => ATP + coenzyme A + lignoceric acid  (cell envelope)
   Genes: FAA3

116. fatty-acid--CoA ligase (cerotic acid), cell envelope, EC 6.2.1.3
   ATP + coenzyme A + cerotic acid => AMP + diphosphate + hexacosanoyl-CoA  (cell envelope)
   Genes: FAA3

117. fatty-acid--CoA ligase (cerotic acid), cell envelope (reversible), EC 6.2.1.3
   AMP + diphosphate + hexacosanoyl-CoA => ATP + coenzyme A + cerotic acid  (cell envelope)
   Genes: FAA3

Genes: POT1, POX1, AGX1, YAT1, YAT2, CAT2, FAA2, IDP2, IDP3, NPY1, FAA1, FAA4, FAA3, ECI1, SPS19, PXA2, PXA1, CTT1, CTA1, ERG12, IDP1

Subsystem: Peroxisome